Organism: Pseudolysinimonas yzui. Proteins placed by automatic annotation (unreviewed entries).

Sub-pathway: succinyl-CoA from 2-oxoglutarate (dehydrogenase route)
Step 1 of 1: dihydrolipoyllysine-residue succinyltransferase (EC 2.3.1.61); oxoglutarate dehydrogenase (succinyl-transferring) (EC 1.2.4.2). Genes: kgd (GCM10011600_18510, A0A8J3GQT2)
  N(6)-[(R)-dihydrolipoyl]-L-lysyl-[protein] + succinyl-CoA = N(6)-[(R)-S(8)-succinyldihydrolipoyl]-L-lysyl-[protein] + CoA [RHEA:15213]
  N(6)-[(R)-lipoyl]-L-lysyl-[protein] + 2-oxoglutarate + H(+) = N(6)-[(R)-S(8)-succinyldihydrolipoyl]-L-lysyl-[protein] + CO2 [RHEA:12188]

Sub-pathway: succinate from succinyl-CoA (ligase route)
Step 1 of 1: succinate--CoA ligase (ADP-forming) (EC 6.2.1.5); succinate--CoA ligase (GDP-forming) (EC 6.2.1.4). Genes: sucD (GCM10011600_21430, A0A8J3GRZ9), sucC (GCM10011600_21440, A0A8J3M180)
  succinate + ATP + CoA = succinyl-CoA + ADP + phosphate [RHEA:17661]
  GTP + succinate + CoA = succinyl-CoA + GDP + phosphate [RHEA:22120]

Sub-pathway: fumarate from succinate (eukaryal route)
Step 1 of 1: succinate dehydrogenase (EC 1.3.5.1). Genes: GCM10011600_15020 (A0A8J3M1R7)
  a quinone + succinate = fumarate + a quinol [RHEA:40523]

Sub-pathway: (S)-malate from fumarate
Step 1 of 1: fumarate hydratase (EC 4.2.1.2). Genes: fumC (GCM10011600_19270, A0A8J3GR98)
  (S)-malate = fumarate + H2O [RHEA:12460]

Sub-pathway: oxaloacetate from (S)-malate (quinone route)
Step 1 of 1: malate dehydrogenase (quinone) (EC 1.1.5.4). Genes: mqo (GCM10011600_14170, A0A8J3GQ87)
  (S)-malate + a quinone = a quinol + oxaloacetate [RHEA:46012]

Sub-pathway: isocitrate from oxaloacetate
Step 1 of 2: citrate synthase (unknown stereospecificity) (EC 2.3.3.16); citrate (Si)-synthase (EC 2.3.3.1). Genes: gltA (GCM10011600_18710, A0A8J3GR69), GCM10011600_28080 (A0A8J3GSM8)
  oxaloacetate + acetyl-CoA + H2O = citrate + CoA + H(+) [RHEA:16845]
Step 2 of 2: aconitate hydratase (EC 4.2.1.3). Genes: GCM10011600_06580 (A0A8J3GNX2)
  citrate = D-threo-isocitrate [RHEA:10336]

Not placed at a step:
Other members. Genes: gltA (GCM10011600_24600, A0A8J3M2T1)

Pathway: tricarboxylic acid cycle (carbohydrate metabolism) in Pseudolysinimonas yzui.
